# RNA processing > RNA modification > N6-threonylcarbamoylation > KEOPS/EKC threonylcarbamoyl-AMP synthase complex > component BUD32

Organism: Setaria italica
Source: MapMan bin assignment (PLAZA 5.0)

Genes assigned to this bin (1):
- Seita.9G265900

Identifier: 16.5.2.2.2
Parent bin: RNA processing > RNA modification > N6-threonylcarbamoylation > KEOPS/EKC threonylcarbamoyl-AMP synthase complex
